Serine biosynthesis in Aliamphritea ceti KCTC 42154

Genome GCF_024347215.1 (Gammaproteobacteria); 4 of 4 orthologous groups present.

- SerA, Phosphoglycerate dehydrogenase (COG0111; EC 1.1.1.95): OCU49_RS06285 (WP_261844129.1, 309 aa), OCU49_RS14605 (WP_261841298.1, 386 aa), OCU49_RS18135 (WP_261841967.1, 314 aa), OCU49_RS20245 (WP_261842358.1, 310 aa), OCU49_RS21390 (WP_261842561.1, 410 aa)
  (2R)-3-phosphoglycerate + NAD(+) = 3-phosphooxypyruvate + NADH + H(+)
- SerC, Phosphoserine aminotransferase (COG1932; EC 2.6.1.52): OCU49_RS01995 (WP_261843357.1, 991 aa), OCU49_RS05890 (WP_261844052.1, 360 aa)
  (1) O-phospho-L-serine + 2-oxoglutarate = 3-phosphooxypyruvate + L-glutamate. (2) 4-(phosphooxy)-L-threonine + 2-oxoglutarate = (R)-3-hydroxy-2-oxo-4-phosphooxybutanoate + L-glutamate
- SerB, Phosphoserine phosphatase (COG0560; EC 3.1.3.3): OCU49_RS17585 (WP_261841863.1, 230 aa), OCU49_RS17670 (WP_261841879.1, 219 aa), OCU49_RS19115 (WP_261842139.1, 422 aa), OCU49_RS21815 (WP_261842628.1, 217 aa)
  (1) O-phospho-L-serine + H2O = L-serine + phosphate. (2) O-phospho-D-serine + H2O = D-serine + phosphate
- GlyA, Glycine/serine hydroxymethyltransferase (COG0112; EC 2.1.2.1): OCU49_RS01415 (WP_261843247.1, 421 aa), OCU49_RS01530 (WP_261843270.1, 416 aa), OCU49_RS16625 (WP_261841676.1, 429 aa)
  (6R)-5,10-methylene-5,6,7,8-tetrahydrofolate + glycine + H2O = (6S)-5,6,7,8-tetrahydrofolate + L-serine
